CTP biosynthesis via de novo pathway in Poecile atricapillus

Class: Pyrimidine metabolism. Proteins placed by automatic annotation (unreviewed entries).

Sub-pathway: CTP from UDP
Step 2 of 2: CTP synthase (glutamine hydrolyzing) (EC 6.3.4.2). Genes: Ctps2 (POEATR_R12042, A0A7K7QAN8), Ctps1 (POEATR_R07599, A0A7K7QX08)
  UTP + L-glutamine + ATP + H2O = CTP + L-glutamate + ADP + phosphate + 2 H(+) [RHEA:26426]
